EMBL GEMs Gemella bergeriae ATCC 700627: Methylglyoxal Metabolism
Organism: Gemella bergeriae ATCC 700627
4 reactions and 2 genes.
The model file names no subsystems; reactions are grouped by the subsystem or pathway that their identifiers have in BiGG, VMH, KEGG or MetaCyc, so a group may be only a fragment of its pathway.

- Dihydroxyacetone phosphate => Methylglyoxal + Phosphate in the cytosol. Methylglyoxal synthase (EC 4.2.3.3), spontaneous (no gene).
- H+ + Methylglyoxal + NADPH => L-Lactaldehyde + NADP+ in the cytosol. L-Lactaldehyde:NADP+ 1-oxidoreductase (EC 1.2.1.49), no gene assigned.
- Reduced glutathione + Methylglyoxal => (R)-S-Lactoylglutathione in the cytosol. Lactoylglutathione lyase (EC 4.4.1.5), encoded by WP_021752583.1.
- H2O + (R)-S-Lactoylglutathione => Reduced glutathione + H+ + D-Lactate in the cytosol. Hydroxyacylglutathione hydrolase (EC 3.1.2.6), encoded by WP_021753428.1.

Genes: WP_021753428.1, WP_021752583.1